A6HT65
Organism: Rattus norvegicus (translated from human by orthology)
Evidence: text mining, prediction, high-throughput screens or automatic expansion of pathway diagrams; not curated as such by hand
Identifier: A6HT65

Text-mined or predicted regulation:
1. Transcription factors without a cited paper, each regulates transcription of A6HT65: E2f4 [ARACNe-GTEx, PAZAR, DoRothEA confidence D]; Hnf4a, Mitf [PAZAR, DoRothEA confidence D]